Organism: Schleiferilactobacillus shenzhenensis LY-73. Proteins placed by automatic annotation (unreviewed entries).

Sub-pathway: sn-glycerol 3-phosphate from glycerol
Step 1 of 1: glycerol kinase (EC 2.7.1.30). Genes: glpK (L248_1842, U4TLM0)
  glycerol + ATP = sn-glycerol 3-phosphate + ADP + H(+) [RHEA:21644]

Pathway: glycerol degradation via glycerol kinase pathway (polyol metabolism) in Schleiferilactobacillus shenzhenensis LY-73.
